Nitrogen metabolism - Thalassiosira pseudonana
KEGG pathway tps00910
Organism: Thalassiosira pseudonana (Eukaryotes > Protists > Stramenopiles > Diatoms)
Derived from the reference map by orthology, which does not show that the pathway is active here.
Class: Metabolism > Energy metabolism

Assimilatory nitrate reduction, nitrate => ammonia (module M00531, complete in this genome)
Step 1: Nitrate => Nitrite. Nitrite + NAD+ + H2O <=> Nitrate + NADH + H+ (R00794, EC 1.7.1.1, 1.7.1.2). Catalysed by nitrate reductase (NAD(P)H): THAPSDRAFT_25299. Alternatively: Nitrite + NADP+ + H2O <=> Nitrate + NADPH + H+ (R00796, EC 1.7.1.2, 1.7.1.3). Catalysed by nitrate reductase (NAD(P)H): THAPSDRAFT_25299.
Step 2: Nitrite => Ammonia. Ammonia + 2 H2O + 6 Oxidized ferredoxin <=> Nitrite + 6 Reduced ferredoxin + 6 H+ (R00790, EC 1.7.7.1). Catalysed by ferredoxin-nitrite reductase: NIR_2 (THAPSDRAFT_262125).

Further reactions
Ammonia => Carbamoyl phosphate. 2 ATP + Ammonia + CO2 + H2O <=> 2 ADP + Orthophosphate + Carbamoyl phosphate (R00149, EC 6.3.4.16). Catalysed by carbamoyl-phosphate synthase (ammonia): THAPSDRAFT_40323.
Ammonia => L-Glutamine. ATP + L-Glutamate + Ammonia <=> ADP + Orthophosphate + L-Glutamine (R00253, EC 6.3.1.2). Catalysed by glutamine synthetase: GLNA (THAPSDRAFT_26051), GLNN (THAPSDRAFT_270138).
L-Glutamine => L-Glutamate. 2 L-Glutamate + 2 Oxidized ferredoxin <=> L-Glutamine + 2-Oxoglutarate + 2 Reduced ferredoxin + 2 H+ (R00021, EC 1.4.7.1). Catalysed by glutamate synthase (ferredoxin): glsF (THAPSDRAFT_269900).
L-Glutamate <=> Ammonia. L-Glutamate + NAD+ + H2O <=> 2-Oxoglutarate + Ammonia + NADH + H+ (R00243, EC 1.4.1.2). Catalysed by glutamate dehydrogenase: THAPSDRAFT_268335.
L-Glutamate <=> Ammonia. L-Glutamate + NADP+ + H2O <=> 2-Oxoglutarate + Ammonia + NADPH + H+ (R00248, EC 1.4.1.13, 1.4.1.4). Catalysed by glutamate dehydrogenase (NADP+): GDH_2 (THAPSDRAFT_26192), GDH_1 (THAPSDRAFT_38359); glutamate synthase (NADPH) small chain: gltD (THAPSDRAFT_269160).
L-Glutamine => L-Glutamate. 2 L-Glutamate + NAD+ <=> L-Glutamine + 2-Oxoglutarate + NADH + H+ (R00093, EC 1.4.1.14). Catalysed by glutamate synthase (NADH): THAPSDRAFT_29861.
L-Glutamine => L-Glutamate. 2 L-Glutamate + NADP+ <=> L-Glutamine + 2-Oxoglutarate + NADPH + H+ (R00114, EC 1.4.1.13). Catalysed by glutamate synthase (NADPH) small chain: gltD.
HCO3- + Cyanate => Carbamate. Cyanate + H+ + HCO3- <=> CO2 + Carbamate (R03546, EC 4.2.1.104). Catalysed by cyanate lyase: CYN (THAPS_264532).
2-Nitropropane => Nitrite. Ethylnitronate + Oxygen + Reduced FMN <=> Acetaldehyde + Nitrite + FMN + H2O (R00025, EC 1.13.12.16). Catalysed by nitronate monooxygenase: THAPSDRAFT_22961.

Other genes on the map
NRT1 (THAPSDRAFT_27414): nitrate transporter [K02575]
NRT3 (THAPSDRAFT_39592): nitrate transporter [K02575]
NRT2 (THAPS_269274): nitrate transporter [K02575]

Modules complete in this genome
Assimilatory nitrate reduction, nitrate => ammonia (M00531)
